Phosphatidylethanolamine biosynthesis in Rhodotorula toruloides NP11

Class: Phospholipid metabolism. Proteins placed by automatic annotation (unreviewed entries).

Sub-pathway: phosphatidylethanolamine from CDP-diacylglycerol
Step 2 of 2: phosphatidylserine decarboxylase (EC 4.1.1.65). Genes: PSD1 (RHTO_07994, M7WX25)
  a 1,2-diacyl-sn-glycero-3-phospho-L-serine + H(+) = a 1,2-diacyl-sn-glycero-3-phosphoethanolamine + CO2 [RHEA:20828]

Not placed at a step:
Other members. Genes: RHTO_03399 (M7WRH3), RHTO_00311 (M7XZW8)
